superpathway of sucrose and starch metabolism I (non-photosynthetic tissue)

Organism: Calotropis gigantea
Source: CgiganteaCyc enzyme list, placed on PMN pathways by enzyme name (computationally predicted pathway/genome database)

Steps:
1. α-D-glucose 6-phosphate <=> β-D-glucose 6-phosphate (EC 5.1.3.15; GLUCOSE-6-PHOSPHATE-1-EPIMERASE-RXN; spontaneous)
   enzyme: D-glucose 6-phosphate 1-epimerase, encoded by CAL_G003232, CAL_G010198, CAL_G005423, CAL_G005801, CAL_G014027
2. UDP-α-D-glucose + diphosphate <=> α-D-glucopyranose 1-phosphate + UTP + H+ (EC 2.7.7.64, 2.7.7.9; GLUC1PURIDYLTRANS-RXN)
   no enzyme is linked to this step in the database
[starch biosynthesis]
3. β-D-fructofuranose 6-phosphate <=> α-D-glucose 6-phosphate (EC 5.3.1.9; PGLUCISOM-RXN)
   enzyme: glucose-6-phosphate isomerase, encoded by CAL_G007899, CAL_G007772
4. D-glucopyranose 6-phosphate <=> α-D-glucopyranose 1-phosphate (EC 5.4.2.2; PHOSPHOGLUCMUT-RXN)
   enzyme: phosphoglucomutase, encoded by CAL_G015398, CAL_G010119, CAL_G010107, CAL_G002722
5. H+ + α-D-glucopyranose 1-phosphate + ATP => ADP-α-D-glucose + diphosphate (EC 2.7.7.27; GLUC1PADENYLTRANS-RXN)
   enzyme: glucose-1-phosphate adenylyltransferase, encoded by CAL_G012882, CAL_G007811, CAL_G003416, CAL_G008611, CAL_G002225
6. ADP-α-D-glucose + a (1→4)-α-D-glucan => ADP + a (1→4)-α-D-glucan (EC 2.4.1.21; GLYCOGENSYN-RXN)
   enzyme: glycogen synthase, encoded by CAL_G019241, CAL_G016177, CAL_G008485, CAL_G002119, CAL_G002907, CAL_G005993, CAL_G016176
7. a (1→4)-α-D-glucan => a (1,6)-α-D-glucosyl-(1,4)-α-glucan (EC 2.4.1.18; RXN-14371)
   enzyme: 1,4-alpha-glucan branching enzyme, encoded by CAL_G010388, CAL_G013876, CAL_G014653, CAL_G000003
8. n (1,6)-α-D-glucosyl-(1,4)-α-glucan + n H2O => n maltooligosaccharide + n (1,6)-α-D-glucosyl-(1,4)-α-glucan (EC 3.2.1.68; RXN-14380)
   enzyme: Isoamylase, encoded by CAL_G004702, CAL_G015966, CAL_G014207
9. n (1,6)-α-D-glucosyl-(1,4)-α-glucan => n amylopectin (RXN-14374; location: chloroplast stroma)
   no enzyme is linked to this step in the database
10. ADP-α-D-glucose + n (1→4)-α-D-glucan => ADP + n α-amylose (EC 2.4.1.242; RXN-14378)
   no enzyme is linked to this step in the database
   follows step 6
11. n α-amylose => n amylopectin (EC 2.4.1.18; RXN-14372)
   no enzyme is linked to this step in the database
12. n amylopectin + α-amylose => n starch (RXN-14373)
   no enzyme is linked to this step in the database
   follows step 10, 9
[sucrose degradation III (sucrose invertase)]
13. sucrose + H2O => β-D-fructofuranose + D-glucopyranose (EC 3.2.1.26, 3.2.1.48; 3.2.1.48-RXN)
   no enzyme is linked to this step in the database
14. D-glucopyranose + ATP => D-glucopyranose 6-phosphate + ADP + H+ (EC 2.7.1.1, 2.7.1.2; GLUCOKIN-RXN)
   enzyme: hexokinase, encoded by CAL_G017507, CAL_G010161, CAL_G017521, CAL_G000646, CAL_G017518
15. β-D-fructofuranose + ATP => H+ + β-D-fructofuranose 6-phosphate + ADP (EC 2.7.1.4; FRUCTOKINASE-RXN)
   enzyme: fructokinase, encoded by CAL_G016136, CAL_G017507, CAL_G015460, CAL_G002721, CAL_G006202, CAL_G000402, CAL_G003669, CAL_G005962
   follows step 13

Genes (42): CAL_G003232, CAL_G010198, CAL_G005423, CAL_G005801, CAL_G014027, CAL_G007899, CAL_G007772, CAL_G015398, CAL_G010119, CAL_G010107, CAL_G002722, CAL_G012882, CAL_G007811, CAL_G003416, CAL_G008611, CAL_G002225, CAL_G019241, CAL_G016177, CAL_G008485, CAL_G002119, CAL_G002907, CAL_G005993, CAL_G016176, CAL_G010388, CAL_G013876, CAL_G014653, CAL_G000003, CAL_G004702, CAL_G015966, CAL_G014207, CAL_G017507, CAL_G010161, CAL_G017521, CAL_G000646, CAL_G017518, CAL_G016136, CAL_G015460, CAL_G002721, CAL_G006202, CAL_G000402, CAL_G003669, CAL_G005962

Identifier: PWYQT-4466
Sub-pathways: starch biosynthesis; sucrose degradation III (sucrose invertase)
Evidence in the reference record: computational
